A KEGG organism pathway
Organism: Mycobacterium kubicae (Prokaryotes > Bacteria > Actinomycetota > Mycobacterium)
Genes are placed on KEGG's reference pathway by orthology. The organism may not use every step.

[Reaction sequence 1]
(1) Phosphatidate => CDP-diacylglycerol. CTP + Phosphatidate <=> Diphosphate + CDP-diacylglycerol (R01799, EC 2.7.7.41). Catalysed by phosphatidate cytidylyltransferase: I2456_09220.
(2) CDP-diacylglycerol => Phosphatidylserine. CDP-diacylglycerol + L-Serine <=> CMP + Phosphatidylserine (R01800, EC 2.7.8.8). Catalysed by CDP-diacylglycerol---serine O-phosphatidyltransferase: pssA (I2456_03880).
(3) Phosphatidylserine => Phosphatidylethanolamine. Phosphatidylserine <=> Phosphatidylethanolamine + CO2 (R02055, EC 4.1.1.65). Catalysed by phosphatidylserine decarboxylase: I2456_03885.

[Further reactions]
1,2-Diacyl-sn-glycerol => Phosphatidate. ATP + 1,2-Diacyl-sn-glycerol <=> ADP + Phosphatidate (R02240, EC 2.7.1.107). Catalysed by diacylglycerol kinase (ATP): I2456_16085.
sn-Glycero-3-phosphocholine => sn-Glycerol 3-phosphate + Choline. sn-Glycero-3-phosphocholine + H2O <=> Choline + sn-Glycerol 3-phosphate (R01030, EC 3.1.4.46). Catalysed by glycerophosphoryl diester phosphodiesterase: I2456_25775, I2456_27630.
sn-Glycerol 3-phosphate <=> Glycerone phosphate. sn-Glycerol 3-phosphate + NAD+ <=> Glycerone phosphate + NADH + H+ (R00842, EC 1.1.1.94). Catalysed by glycerol-3-phosphate dehydrogenase (NAD(P)+): I2456_04735, I2456_08820.
1-Acyl-sn-glycerol 3-phosphate => Phosphatidate. Phosphatidate + CoA <=> 1-Acyl-sn-glycerol 3-phosphate + Acyl-CoA (R02241, EC 2.3.1.51). Catalysed by 1-acyl-sn-glycerol-3-phosphate acyltransferase: I2456_15560.
sn-Glycerol 3-phosphate <=> Glycerone phosphate. sn-Glycerol 3-phosphate + NADP+ <=> Glycerone phosphate + NADPH + H+ (R00844, EC 1.1.1.94). Catalysed by glycerol-3-phosphate dehydrogenase (NAD(P)+): I2456_04735, I2456_08820.
sn-Glycerol 3-phosphate <=> Glycerone phosphate. sn-Glycerol 3-phosphate + FAD <=> Glycerone phosphate + FADH2 (R00848, EC 1.1.5.3). Catalysed by glycerol-3-phosphate dehydrogenase: I2456_06255, I2456_16070.
sn-Glycerol 3-phosphate => 1-Acyl-sn-glycerol 3-phosphate. sn-Glycerol 3-phosphate + Acyl-CoA <=> 1-Acyl-sn-glycerol 3-phosphate + CoA (R00851, EC 2.3.1.15). Catalysed by glycerol-3-phosphate O-acyltransferase: I2456_11740, I2456_18400.
sn-Glycero-3-phosphoethanolamine => Ethanolamine + sn-Glycerol 3-phosphate. sn-Glycero-3-phosphoethanolamine + H2O <=> Ethanolamine + sn-Glycerol 3-phosphate (R01470, EC 3.1.4.46). Catalysed by glycerophosphoryl diester phosphodiesterase: I2456_25775, I2456_27630.
CDP-diacylglycerol => Phosphatidylglycerophosphate. CDP-diacylglycerol + sn-Glycerol 3-phosphate <=> CMP + Phosphatidylglycerophosphate (R01801, EC 2.7.8.5). Catalysed by CDP-diacylglycerol---glycerol-3-phosphate 3-phosphatidyltransferase: pgsA (I2456_09710).
CDP-diacylglycerol + Phosphatidylglycerol => Cardiolipin. Phosphatidylglycerol + CDP-diacylglycerol <=> Cardiolipin + CMP (R02030, EC 2.7.8.41). Catalysed by cardiolipin synthase (CMP-forming): I2456_13360.

[Other genes on the map]
I2456_10325: CDP-alcohol phosphatidyltransferase family protein

The pathway described above: Glycerophospholipid metabolism - Mycobacterium kubicae
KEGG pathway mku00564
Class: Metabolism > Lipid metabolism

[Modules complete in this genome]
Phosphatidylethanolamine (PE) biosynthesis, PA => PS => PE (M00093)
